L-threonine biosynthesis in Nostoc flagelliforme CCNUN1

Class: Amino-acid biosynthesis. Proteins placed by automatic annotation (unreviewed entries).

Sub-pathway: L-threonine from L-aspartate
Step 1 of 5: aspartate kinase (EC 2.7.2.4). Genes: COO91_03136 (A0A2K8SP66)
  L-aspartate + ATP = 4-phospho-L-aspartate + ADP [RHEA:23776]
Step 2 of 5: aspartate-semialdehyde dehydrogenase (EC 1.2.1.11). Genes: asd (COO91_02361, A0A2K8SLZ1)
  L-aspartate 4-semialdehyde + phosphate + NADP(+) = 4-phospho-L-aspartate + NADPH + H(+) [RHEA:24284]
Step 3 of 5: homoserine dehydrogenase (EC 1.1.1.3). Genes: COO91_04659 (A0A2K8ST84)
  L-homoserine + NADP(+) = L-aspartate 4-semialdehyde + NADPH + H(+) [RHEA:15761]
Step 4 of 5: homoserine kinase (EC 2.7.1.39). Genes: thrB (COO91_03877, A0A2K8SR41)
  L-homoserine + ATP = O-phospho-L-homoserine + ADP + H(+) [RHEA:13985]
Step 5 of 5: threonine synthase (EC 4.2.3.1). Genes: COO91_01909 (A0A2K8SKX9)
  O-phospho-L-homoserine + H2O = L-threonine + phosphate [RHEA:10840]
